A KEGG organism pathway
Organism: Aedes aegypti (yellow fever mosquito) (Eukaryotes > Animals > Insects > Diptera)
Derived from the reference map by orthology, which does not show that the pathway is active here.

[Reaction sequence 1]
1) Propanoyl-CoA <=> Propenoyl-CoA. Electron-transferring flavoprotein + Propanoyl-CoA <=> Reduced electron-transferring flavoprotein + Propenoyl-CoA (R04432, EC 1.3.8.1). Catalysed by butyryl-CoA dehydrogenase: 110680419, 5564156, 5564158, 5566975. Alternatively: Propanoyl-CoA + Oxygen <=> Propenoyl-CoA + Hydrogen peroxide (R12356, EC 1.3.3.6). Catalysed by acyl-CoA oxidase: 5566281, 5570810, Acox3 (5571144), 5575181.
2) Propenoyl-CoA <=> 3-Hydroxypropionyl-CoA. 3-Hydroxypropionyl-CoA <=> Propenoyl-CoA + H2O (R03045, EC 4.2.1.17). Catalysed by enoyl-CoA hydratase: Echs1 (5563904); enoyl-CoA hydratase / long-chain 3-hydroxyacyl-CoA dehydrogenase: Mtpalpha (5572923).
3) 3-Hydroxypropionyl-CoA => 3-Hydroxypropanoate. 3-Hydroxypropanoate + CoA <=> 3-Hydroxypropionyl-CoA + H2O (R03158, EC 3.1.2.4). Catalysed by 3-hydroxyisobutyryl-CoA hydrolase: 110680500, 5572727.
4) 3-Hydroxypropanoate <=> 3-Oxopropanoate. 3-Hydroxypropanoate + NAD+ <=> 3-Oxopropanoate + NADH + H+ (R01608, EC 1.1.1.59). Catalysed by 3-hydroxyisobutyrate/3-hydroxypropionate dehydrogenase: 5578900.
5) 3-Oxopropanoate => Acetyl-CoA. 3-Oxopropanoate + CoA + NAD+ <=> Acetyl-CoA + CO2 + NADH + H+ (R00705, EC 1.2.1.18, 1.2.1.27). Catalysed by malonate-semialdehyde dehydrogenase (acetylating) / methylmalonate-semialdehyde dehydrogenase: 5568558. Alternatively: 3-Oxopropanoate + CoA + NADP+ <=> Acetyl-CoA + CO2 + NADPH + H+ (R00706, EC 1.2.1.18). Catalysed by malonate-semialdehyde dehydrogenase (acetylating) / methylmalonate-semialdehyde dehydrogenase: 5568558.

[Further reactions]
  Propanoyl-CoA <=> Propionyladenylate. Propionyladenylate + CoA <=> AMP + Propanoyl-CoA (R00926, EC 6.2.1.1, 6.2.1.17). Catalysed by acetyl-CoA synthetase: AcCoAS (5575142); propionyl-CoA synthetase: 5569000.
  Propionyladenylate <=> Propanoate. ATP + Propanoate <=> Diphosphate + Propionyladenylate (R01354, EC 6.2.1.1, 6.2.1.17). Catalysed by acetyl-CoA synthetase: AcCoAS; propionyl-CoA synthetase: 5569000.
  Thiamin diphosphate + 2-Oxobutanoate => 2-(alpha-Hydroxypropyl)thiamine diphosphate. 2-Oxobutanoate + Thiamin diphosphate <=> 2-(alpha-Hydroxypropyl)thiamine diphosphate + CO2 (R10996, EC 1.2.4.4). Catalysed by 2-oxoisovalerate dehydrogenase E1 component subunit alpha: BckdhA (5570559); 2-oxoisovalerate dehydrogenase E1 component subunit beta: BckdhB (23687479).
  2-(alpha-Hydroxypropyl)thiamine diphosphate + Enzyme N6-(lipoyl)lysine <=> Enzyme N6-(S-propyldihydrolipoyl)lysine + Thiamin diphosphate (R10997, EC 1.2.4.4). Catalysed by 2-oxoisovalerate dehydrogenase E1 component subunit alpha: BckdhA; 2-oxoisovalerate dehydrogenase E1 component subunit beta: BckdhB.
  Enzyme N6-(S-propyldihydrolipoyl)lysine => Enzyme N6-(dihydrolipoyl)lysine + Propanoyl-CoA. Propanoyl-CoA + Enzyme N6-(dihydrolipoyl)lysine <=> CoA + Enzyme N6-(S-propyldihydrolipoyl)lysine (R10998, EC 2.3.1.168). Catalysed by 2-oxoisovalerate dehydrogenase E2 component (dihydrolipoyl transacylase): Dbct (5572378).
  Enzyme N6-(dihydrolipoyl)lysine => Enzyme N6-(lipoyl)lysine. Enzyme N6-(dihydrolipoyl)lysine + NAD+ <=> Enzyme N6-(lipoyl)lysine + NADH + H+ (R07618, EC 1.8.1.4). Catalysed by dihydrolipoyl dehydrogenase: 5568521.
  beta-Alanine <=> 3-Oxopropanoate. beta-Alanine + 2-Oxoglutarate <=> 3-Oxopropanoate + L-Glutamate (R00908, EC 2.6.1.19). Catalysed by 4-aminobutyrate aminotransferase / (S)-3-amino-2-methylpropionate transaminase: Gabat (5576553).
  Acetyl-CoA => Malonyl-CoA. ATP + Acetyl-CoA + HCO3- <=> ADP + Orthophosphate + Malonyl-CoA (R00742, EC 6.4.1.2). Catalysed by acetyl-CoA carboxylase / biotin carboxylase 1: ACC (5567854).
  (S)-Methylmalonate semialdehyde => Propanoyl-CoA. (S)-Methylmalonate semialdehyde + CoA + NAD+ <=> Propanoyl-CoA + CO2 + NADH + H+ (R00935, EC 1.2.1.27). Catalysed by malonate-semialdehyde dehydrogenase (acetylating) / methylmalonate-semialdehyde dehydrogenase: 5568558.
  Succinate <=> Succinyl-CoA. GTP + Succinate + CoA <=> GDP + Orthophosphate + Succinyl-CoA (R00432, EC 6.2.1.4). Catalysed by succinyl-CoA synthetase alpha subunit: Scsalpha1 (5568430); succinyl-CoA synthetase beta subunit: ScsbetaG (5566668), ScsbetaA (5575274).
  2-Hydroxybutanoic acid <=> 2-Oxobutanoate. 2-Hydroxybutanoic acid + NAD+ <=> 2-Oxobutanoate + NADH + H+ (R01000, EC 1.1.1.27). Catalysed by L-lactate dehydrogenase: 5575706.

[Compounds on the reference map, across all species]
Acetyl-CoA; Oxaloacetate; Succinate; Thiamin diphosphate; Malonyl-CoA; Succinyl-CoA; beta-Alanine; Propanoyl-CoA; 2-Oxobutanoate; Glycerone phosphate; Propanoate; (S)-Lactate; 3-Oxopropanoate; (S)-Lactaldehyde; Propanal; Acrylic acid; Methylglyoxal; Propane-1,2-diol; (S)-Methylmalonyl-CoA; Propynoate; Lactoyl-CoA; Propenoyl-CoA; 3-Hydroxypropanoate; (R)-Methylmalonyl-CoA; Methylmalonate; 2-Methylcitrate; beta-Alanyl-CoA; Propanoyl phosphate; (Z)-But-2-ene-1,2,3-tricarboxylate; (2S,3R)-3-Hydroxybutane-1,2,3-tricarboxylate; Hydroxyacetone; 3-Hydroxypropionyl-CoA; Propane-1-ol; Propionyladenylate; 2-Hydroxybutanoic acid; 3-Oxopropionyl-CoA; (S)-Methylmalonate semialdehyde; Enzyme N6-(lipoyl)lysine; Enzyme N6-(dihydrolipoyl)lysine; 2-(alpha-Hydroxypropyl)thiamine diphosphate; Enzyme N6-(S-propyldihydrolipoyl)lysine; 2-Methyl-trans-aconitate

The pathway described above: Propanoate metabolism - Aedes aegypti (yellow fever mosquito)
KEGG pathway aag00640
Class: Metabolism > Carbohydrate metabolism

[Modules complete in this genome]
  Malonate semialdehyde pathway, propanoyl-CoA => acetyl-CoA (M00013)

[Related pathways]
  Glycolysis / Gluconeogenesis; Citrate cycle (TCA cycle); Glycine, serine and threonine metabolism; Cysteine and methionine metabolism; Valine, leucine and isoleucine degradation; beta-Alanine metabolism; Pyruvate metabolism; Pantothenate and CoA biosynthesis
